EMBL GEMs Pricia antarctica DSM 23421: Exchange and demand reactions
Organism: Pricia antarctica DSM 23421
142 reactions.

Boundary reactions, extracellular space, both ways: D-Glucose; H2O; 1,4-alpha-D-glucan; H+; L-Leucine; 3-Methylbutanoic acid; 3-Oxoadipate; L-Alanine; Chloride; 5-Dehydro-D-gluconate; Dextrin; L-Arabinose; L Arabinitol; Acetaldehyde; Acetate; Phosphate; R Acetoin; Adenosine; Ammonium; L-Malate; L-Asparagine; D-Alanine; L-Glutamine; Glycine; L-Arginine; D Arabinose; Fe3+; L-Lysine; Ornithine; L-Aspartate; Potassium; L-Proline; Methanol; R R 2 3 Butanediol; Butyrate (n-C4:0); Benzaldehyde; Calcium; Choline sulfate; Magnesium; Mn2+; Co2+; Zinc; Succinate; Formate; Cold adapted KDO(2)-lipid (A); Oxalate; CO2; Core oligosaccharide lipid A; Coprogen; Coprogen unloaded (no Fe(III)); Cu2+; Cu+; O2; L-Glutamate; Cytidine; Deoxyadenosine; Decanoate (n-C10:0); Deoxycytidine; D-Lactate; D-Serine; Deoxyuridine; D-Galacturonate; Ethanol; H2; Fe2+; Enterochelin; Fe-enterobactin; L-Fucose; Sn-Glycero-3-phosphoethanolamine; D-Galactose; D-Galactonate; D-Galactarate; Galactitol; Reduced glutathione; D-Gluconate; D-Glucuronate; D-Glyceraldehyde; Glycine betaine; Glycerol; 4-Amino-4-deoxy-L-arabinose modified core oligosaccharide lipid A (G. metallireducens, variant 1); 4-Amino-4-deoxy-L-arabinose modified core oligosaccharide lipid A (G. metallireducens, variant 2); Guanine; Hydrogen sulfide; L-Histidine; 4-Hydroxyphenylacetate; Hypoxanthine; Hexanoate (n-C6:0); Taurine; Isobutyrate; L-Idonate; L-Isoleucine; Myo-Inositol; KDO(2)-lipid IV(A); Alpha L Arabinan; Lactose; L-alanine-D-glutamate; KDO(2)-lipid (A); L-Lactate; Laminaribiose; Laminarin (n=30 repeat units, beta -1,3 glc); Maltoheptaose; Melibiose; Undecaprenyl diphosphate; NMN; Nitrite; Nitrate; Uridine; (O16 antigen)x4 core oligosaccharide lipid A; Octanoate (n-C8:0); Phenylacetic acid; (R)-Pantothenate; Propionate (n-C3:0); L-Prolinylglycine; Putrescine; Pyruvate; Sulfate; Urate; L-Valine; Raffinose; Ribitol; Spermidine; Urea; L-Rhamnose; Salmochelin-S4-Fe-III; Salmochelin-S4; D-Sorbitol; Sulfur; Thiamin; Thymidine; Toluene; Trehalose; Thiosulfate; Undecaprenyl phosphate; Xylan (12 backbone units, 3 glcur side chain); Xylan (4 backbone units, 1 glcur side chain); Xylan (8 backbone units, 2 glcur side chain); D-Xylose; L-Xylulose.

Boundary reactions, cytosol, leaves the system: 5'-deoxyribose; Heme O; Lipoate (protein bound); Siroheme.